Regulon: Kalax.0363s0041 targets (part 1 of 2)
Species: Kalanchoe marnieriana
Database: PlantRegMap
Method: promoter scan with the factor's binding motif, no further support

Genes with the motif in their promoter (3542):
Kalax.0122s0055, Kalax.0132s0029, Kalax.0143s0039, Kalax.0178s0036, Kalax.0493s0018, Kalax.0224s0002, Kalax.0001s0101, Kalax.0273s0026, Kalax.0326s0023, Kalax.0039s0060, Kalax.0491s0003, Kalax.0084s0016, Kalax.0044s0072, Kalax.0090s0077, Kalax.0218s0041, Kalax.0014s0190, Kalax.0140s0048, Kalax.0139s0074, Kalax.0064s0101, Kalax.1507s0001, Kalax.1434s0008, Kalax.0018s0090, Kalax.0022s0150, Kalax.0030s0104, Kalax.0792s0010,
Kalax.0904s0001, Kalax.0708s0017, Kalax.0035s0066, Kalax.1512s0001, Kalax.0142s0032, Kalax.0775s0017, Kalax.1134s0010, Kalax.0132s0090, Kalax.0493s0046, Kalax.0010s0105, Kalax.0243s0012, Kalax.0018s0187, Kalax.0250s0035, Kalax.1530s0002, Kalax.0009s0174, Kalax.0504s0005, Kalax.0285s0030, Kalax.0481s0002, Kalax.0044s0096, Kalax.0584s0009, Kalax.0008s0067, Kalax.1816s0001, Kalax.0110s0008, Kalax.0319s0043, Kalax.0068s0084,
Kalax.0045s0032, Kalax.0409s0018, Kalax.0060s0005, Kalax.0029s0107, Kalax.0608s0033, Kalax.0792s0002, Kalax.0328s0021, Kalax.1118s0005, Kalax.0047s0065, Kalax.1397s0006, Kalax.0004s0120, Kalax.0511s0008, Kalax.0421s0019, Kalax.0053s0126, Kalax.0487s0005, Kalax.0022s0039, Kalax.0026s0157, Kalax.0047s0072, Kalax.0396s0003, Kalax.0241s0070, Kalax.0244s0025, Kalax.0204s0010, Kalax.0025s0110, Kalax.0017s0126, Kalax.0621s0009,
Kalax.0020s0037, Kalax.0009s0262, Kalax.0008s0154, Kalax.1138s0005, Kalax.0316s0047, Kalax.0852s0012, Kalax.0997s0006, Kalax.0327s0007, Kalax.0017s0018, Kalax.1265s0002, Kalax.0055s0139, Kalax.0002s0032, Kalax.0034s0110, Kalax.0158s0009, Kalax.0163s0009, Kalax.0046s0008, Kalax.0224s0029, Kalax.0042s0086, Kalax.0403s0010, Kalax.0009s0172, Kalax.0013s0001, Kalax.0205s0003, Kalax.0012s0222, Kalax.0017s0201, Kalax.0003s0038,
Kalax.0105s0006, Kalax.1417s0002, Kalax.0857s0002, Kalax.0536s0033, Kalax.0854s0021, Kalax.1686s0004, Kalax.0504s0003, Kalax.1091s0010, Kalax.1079s0007, Kalax.0026s0006, Kalax.0027s0165, Kalax.0043s0118, Kalax.0011s0218, Kalax.0085s0069, Kalax.0097s0039, Kalax.0044s0022, Kalax.0238s0004, Kalax.0942s0010, Kalax.0399s0044, Kalax.0039s0160, Kalax.0073s0025, Kalax.0057s0054, Kalax.0249s0030, Kalax.0011s0059, Kalax.0016s0210,
Kalax.0198s0013, Kalax.0745s0018, Kalax.0033s0067, Kalax.0054s0017, Kalax.0072s0027, Kalax.0080s0016, Kalax.0056s0090, Kalax.0032s0027, Kalax.0027s0140, Kalax.0099s0021, Kalax.0328s0034, Kalax.0491s0022, Kalax.0054s0007, Kalax.0307s0010, Kalax.0348s0039, Kalax.1020s0009, Kalax.1023s0009, Kalax.0673s0006, Kalax.0151s0012, Kalax.0073s0085, Kalax.0259s0018, Kalax.1812s0001, Kalax.0356s0028, Kalax.0524s0020, Kalax.0013s0203,
Kalax.0236s0042, Kalax.0013s0133, Kalax.0033s0068, Kalax.0005s0129, Kalax.1536s0004, Kalax.0128s0010, Kalax.0365s0027, Kalax.0003s0165, Kalax.0087s0032, Kalax.0473s0031, Kalax.0217s0022, Kalax.0272s0011, Kalax.0082s0018, Kalax.1091s0011, Kalax.0034s0047, Kalax.0353s0018, Kalax.0196s0029, Kalax.1180s0009, Kalax.0370s0005, Kalax.0021s0049, Kalax.0365s0028, Kalax.0356s0038, Kalax.0036s0096, Kalax.0002s0194, Kalax.0114s0093,
Kalax.0012s0160, Kalax.0119s0032, Kalax.0228s0032, Kalax.0202s0056, Kalax.0016s0009, Kalax.0016s0025, Kalax.0661s0027, Kalax.0356s0008, Kalax.0186s0063, Kalax.0065s0108, Kalax.1296s0002, Kalax.0377s0011, Kalax.0201s0049, Kalax.0044s0127, Kalax.0136s0070, Kalax.0437s0002, Kalax.0372s0005, Kalax.0152s0038, Kalax.0027s0164, Kalax.0265s0008, Kalax.0247s0008, Kalax.0562s0012, Kalax.0092s0088, Kalax.0337s0001, Kalax.0520s0005,
Kalax.1114s0002, Kalax.0203s0007, Kalax.0541s0016, Kalax.0017s0043, Kalax.0017s0067, Kalax.0054s0098, Kalax.0724s0009, Kalax.0072s0079, Kalax.1120s0007, Kalax.0939s0001, Kalax.0018s0112, Kalax.0092s0042, Kalax.0039s0037, Kalax.0501s0019, Kalax.0146s0005, Kalax.0066s0037, Kalax.1559s0001, Kalax.0032s0116, Kalax.0713s0012, Kalax.0773s0026, Kalax.0298s0025, Kalax.1087s0007, Kalax.0026s0020, Kalax.0375s0026, Kalax.0949s0017,
Kalax.0363s0039, Kalax.1140s0001, Kalax.0089s0034, Kalax.0008s0019, Kalax.1057s0002, Kalax.1133s0001, Kalax.0007s0004, Kalax.0001s0060, Kalax.0005s0199, Kalax.0201s0029, Kalax.0035s0137, Kalax.0532s0002, Kalax.0017s0106, Kalax.0031s0093, Kalax.0440s0025, Kalax.0040s0030, Kalax.0496s0003, Kalax.0578s0010, Kalax.0725s0004, Kalax.0060s0060, Kalax.0354s0002, Kalax.0956s0005, Kalax.0464s0028, Kalax.0030s0098, Kalax.0279s0003,
Kalax.1296s0001, Kalax.0898s0011, Kalax.0009s0126, Kalax.0046s0034, Kalax.0341s0059, Kalax.1004s0003, Kalax.0885s0008, Kalax.1741s0001, Kalax.0892s0009, Kalax.0178s0027, Kalax.0162s0092, Kalax.0357s0006, Kalax.0041s0018, Kalax.0024s0108, Kalax.0045s0066, Kalax.0162s0012, Kalax.1138s0002, Kalax.0342s0019, Kalax.0040s0055, Kalax.0554s0026, Kalax.0546s0010, Kalax.0267s0054, Kalax.0216s0007, Kalax.0169s0060, Kalax.0016s0213,
Kalax.0701s0001, Kalax.0468s0017, Kalax.0031s0106, Kalax.0013s0264, Kalax.0826s0016, Kalax.0217s0013, Kalax.0198s0019, Kalax.0033s0080, Kalax.0007s0138, Kalax.0336s0027, Kalax.0129s0039, Kalax.0382s0036, Kalax.0435s0031, Kalax.0219s0030, Kalax.0288s0011, Kalax.0005s0246, Kalax.0224s0049, Kalax.0040s0054, Kalax.0014s0160, Kalax.0118s0059, Kalax.0002s0143, Kalax.0634s0002, Kalax.0208s0023, Kalax.0470s0019, Kalax.0324s0012,
Kalax.0018s0025, Kalax.0017s0145, Kalax.0024s0134, Kalax.0760s0010, Kalax.2357s0001, Kalax.0347s0007, Kalax.0450s0002, Kalax.0249s0017, Kalax.0006s0050, Kalax.0531s0002, Kalax.1072s0008, Kalax.0216s0038, Kalax.0328s0044, Kalax.1479s0001, Kalax.0160s0023, Kalax.0664s0004, Kalax.0538s0011, Kalax.0322s0057, Kalax.0310s0050, Kalax.0210s0073, Kalax.0644s0025, Kalax.0026s0035, Kalax.0005s0301, Kalax.0361s0007, Kalax.0621s0010,
Kalax.0548s0024, Kalax.1444s0004, Kalax.0182s0025, Kalax.0167s0056, Kalax.0607s0002, Kalax.0472s0014, Kalax.0493s0029, Kalax.0221s0031, Kalax.0204s0014, Kalax.0237s0016, Kalax.0579s0030, Kalax.0300s0051, Kalax.0148s0021, Kalax.0268s0046, Kalax.0027s0093, Kalax.0056s0055, Kalax.0012s0122, Kalax.0884s0018, Kalax.0892s0010, Kalax.1111s0009, Kalax.0709s0011, Kalax.1433s0004, Kalax.0194s0025, Kalax.0396s0037, Kalax.0205s0040,
Kalax.0698s0011, Kalax.0264s0016, Kalax.0652s0002, Kalax.0633s0014, Kalax.0012s0191, Kalax.0237s0030, Kalax.0002s0186, Kalax.0310s0005, Kalax.0747s0020, Kalax.0093s0087, Kalax.0004s0049, Kalax.0767s0001, Kalax.0543s0034, Kalax.0277s0050, Kalax.0018s0193, Kalax.0631s0006, Kalax.0433s0023, Kalax.0195s0073, Kalax.0394s0047, Kalax.0117s0074, Kalax.0028s0023, Kalax.0487s0014, Kalax.0791s0018, Kalax.0239s0010, Kalax.0345s0023,
Kalax.0392s0014, Kalax.0167s0055, Kalax.0059s0045, Kalax.0402s0008, Kalax.0632s0004, Kalax.0940s0008, Kalax.0814s0001, Kalax.0091s0004, Kalax.0020s0029, Kalax.0128s0075, Kalax.0164s0049, Kalax.0393s0034, Kalax.0322s0016, Kalax.0560s0003, Kalax.0783s0017, Kalax.0230s0007, Kalax.1302s0006, Kalax.0792s0001, Kalax.0333s0008, Kalax.0019s0057, Kalax.0015s0032, Kalax.0064s0123, Kalax.0823s0005, Kalax.0112s0023, Kalax.0302s0010,
Kalax.0080s0002, Kalax.0147s0071, Kalax.0283s0004, Kalax.0237s0046, Kalax.1331s0002, Kalax.0865s0008, Kalax.0440s0009, Kalax.0063s0143, Kalax.0579s0019, Kalax.0047s0011, Kalax.0006s0159, Kalax.1015s0007, Kalax.0351s0042, Kalax.0304s0036, Kalax.0238s0072, Kalax.0749s0015, Kalax.0632s0002, Kalax.0002s0036, Kalax.0047s0092, Kalax.0135s0057, Kalax.0521s0008, Kalax.0013s0124, Kalax.1028s0003, Kalax.1362s0007, Kalax.0747s0022,
Kalax.0171s0037, Kalax.1074s0008, Kalax.0147s0023, Kalax.0066s0087, Kalax.0177s0085, Kalax.0196s0024, Kalax.0026s0184, Kalax.0209s0020, Kalax.0724s0023, Kalax.0668s0002, Kalax.0026s0043, Kalax.0070s0079, Kalax.0405s0011, Kalax.0502s0013, Kalax.0795s0007, Kalax.0158s0028, Kalax.0324s0006, Kalax.0140s0086, Kalax.0893s0013, Kalax.0990s0010, Kalax.0519s0011, Kalax.0022s0143, Kalax.0006s0053, Kalax.0388s0029, Kalax.0416s0017,
Kalax.0276s0038, Kalax.0041s0097, Kalax.0433s0009, Kalax.0447s0017, Kalax.0024s0178, Kalax.0052s0040, Kalax.0034s0077, Kalax.0193s0060, Kalax.0086s0103, Kalax.0246s0007, Kalax.0026s0130, Kalax.0011s0186, Kalax.0017s0076, Kalax.0067s0082, Kalax.0311s0038, Kalax.0259s0009, Kalax.0598s0007, Kalax.0040s0064, Kalax.0134s0036, Kalax.0358s0010, Kalax.0318s0036, Kalax.1359s0004, Kalax.0269s0043, Kalax.0013s0204, Kalax.0422s0029,
Kalax.0054s0084, Kalax.0063s0079, Kalax.1301s0011, Kalax.0003s0269, Kalax.0096s0076, Kalax.0003s0045, Kalax.0045s0131, Kalax.1560s0006, Kalax.0837s0019, Kalax.0971s0001, Kalax.0666s0002, Kalax.0110s0067, Kalax.0407s0046, Kalax.0568s0037, Kalax.0020s0108, Kalax.1041s0006, Kalax.0069s0070, Kalax.0002s0298, Kalax.0943s0017, Kalax.0065s0053, Kalax.0026s0120, Kalax.0168s0072, Kalax.0153s0006, Kalax.0263s0037, Kalax.0277s0029,
Kalax.0507s0012, Kalax.0565s0031, Kalax.0563s0020, Kalax.0375s0017, Kalax.0042s0054, Kalax.0281s0013, Kalax.0493s0007, Kalax.1952s0001, Kalax.0012s0077, Kalax.0226s0029, Kalax.0556s0008, Kalax.0193s0033, Kalax.0038s0172, Kalax.1476s0001, Kalax.0616s0026, Kalax.0859s0003, Kalax.0258s0054, Kalax.0199s0068, Kalax.0865s0020, Kalax.0017s0037, Kalax.0493s0017, Kalax.0275s0004, Kalax.0745s0005, Kalax.0339s0010, Kalax.0784s0001,
Kalax.0329s0020, Kalax.0133s0067, Kalax.0303s0043, Kalax.0116s0067, Kalax.0061s0138, Kalax.0497s0037, Kalax.0041s0135, Kalax.0131s0083, Kalax.0397s0008, Kalax.1008s0011, Kalax.0270s0024, Kalax.0159s0028, Kalax.0232s0040, Kalax.0768s0004, Kalax.0115s0051, Kalax.0796s0007, Kalax.1163s0002, Kalax.0645s0014, Kalax.0024s0097, Kalax.0260s0003, Kalax.0115s0075, Kalax.0355s0028, Kalax.0014s0135, Kalax.0075s0049, Kalax.0638s0017,
Kalax.0310s0025, Kalax.0105s0007, Kalax.0052s0051, Kalax.0098s0004, Kalax.0139s0052, Kalax.0004s0299, Kalax.0004s0166, Kalax.0085s0065, Kalax.0164s0073, Kalax.0005s0023, Kalax.0539s0030, Kalax.0432s0005, Kalax.0822s0001, Kalax.0679s0003, Kalax.0785s0005, Kalax.0478s0014, Kalax.0239s0006, Kalax.0069s0031, Kalax.0207s0009, Kalax.0004s0106, Kalax.0632s0003, Kalax.0112s0059, Kalax.0105s0004, Kalax.0053s0035, Kalax.1103s0011,
Kalax.0122s0050, Kalax.1222s0002, Kalax.0185s0026, Kalax.0900s0001, Kalax.0409s0010, Kalax.0672s0028, Kalax.0244s0036, Kalax.0035s0131, Kalax.0376s0028, Kalax.0996s0006, Kalax.0560s0014, Kalax.0022s0192, Kalax.0406s0021, Kalax.0062s0072, Kalax.0009s0100, Kalax.0047s0069, Kalax.0556s0019, Kalax.0476s0027, Kalax.0183s0025, Kalax.0327s0039, Kalax.0588s0025, Kalax.0345s0058, Kalax.0091s0047, Kalax.0768s0010, Kalax.0455s0012,
Kalax.1378s0001, Kalax.0036s0022, Kalax.0303s0040, Kalax.0025s0141, Kalax.0026s0079, Kalax.0365s0008, Kalax.0026s0094, Kalax.0611s0020, Kalax.0002s0246, Kalax.0097s0043, Kalax.0222s0053, Kalax.0384s0022, Kalax.0831s0003, Kalax.0294s0038, Kalax.0349s0007, Kalax.0225s0006, Kalax.0227s0021, Kalax.0162s0044, Kalax.0140s0033, Kalax.0353s0032, Kalax.0269s0010, Kalax.0094s0019, Kalax.1167s0006, Kalax.0338s0028, Kalax.0048s0092,
Kalax.0411s0013, Kalax.0290s0051, Kalax.0459s0008, Kalax.0153s0037, Kalax.0598s0011, Kalax.0296s0040, Kalax.0889s0012, Kalax.0845s0013, Kalax.0196s0009, Kalax.0280s0034, Kalax.0111s0041, Kalax.0009s0194, Kalax.0451s0052, Kalax.0007s0184, Kalax.0041s0009, Kalax.0095s0085, Kalax.0246s0004, Kalax.0105s0062, Kalax.0190s0043, Kalax.0337s0027, Kalax.0003s0225, Kalax.0646s0019, Kalax.0005s0244, Kalax.0177s0071, Kalax.0485s0024,
Kalax.0691s0014, Kalax.0017s0042, Kalax.0139s0053, Kalax.1202s0013, Kalax.0341s0033, Kalax.0216s0009, Kalax.0007s0129, Kalax.0375s0034, Kalax.0626s0022, Kalax.0922s0008, Kalax.0598s0005, Kalax.0661s0010, Kalax.1489s0004, Kalax.0310s0059, Kalax.0102s0090, Kalax.0020s0003, Kalax.0109s0107, Kalax.0320s0002, Kalax.0063s0097, Kalax.0002s0058, Kalax.0007s0118, Kalax.0747s0017, Kalax.1289s0002, Kalax.0028s0146, Kalax.0447s0029,
Kalax.0836s0016, Kalax.0073s0092, Kalax.1604s0002, Kalax.0434s0015, Kalax.0459s0001, Kalax.0005s0045, Kalax.0036s0151, Kalax.0028s0145, Kalax.0131s0005, Kalax.0460s0021, Kalax.1670s0001, Kalax.0531s0011, Kalax.0013s0253, Kalax.0085s0093, Kalax.0102s0085, Kalax.0162s0031, Kalax.0130s0029, Kalax.0543s0008, Kalax.1677s0001, Kalax.0265s0012, Kalax.0108s0060, Kalax.0014s0179, Kalax.0739s0008, Kalax.0034s0116, Kalax.0195s0025,
Kalax.0513s0009, Kalax.0005s0297, Kalax.0690s0001, Kalax.0338s0016, Kalax.0878s0016, Kalax.1194s0004, Kalax.0025s0140, Kalax.0928s0020, Kalax.0938s0006, Kalax.0025s0091, Kalax.0042s0014, Kalax.0251s0031, Kalax.0010s0284, Kalax.0572s0014, Kalax.0013s0062, Kalax.1154s0005, Kalax.1327s0002, Kalax.1309s0006, Kalax.0004s0191, Kalax.0222s0044, Kalax.0239s0067, Kalax.0005s0212, Kalax.0470s0035, Kalax.0080s0040, Kalax.0137s0013,
Kalax.0042s0127, Kalax.0414s0015, Kalax.0061s0101, Kalax.0252s0015, Kalax.1904s0001, Kalax.0192s0028, Kalax.0022s0047, Kalax.0152s0058, Kalax.0107s0017, Kalax.0011s0035, Kalax.0124s0063, Kalax.1067s0004, Kalax.0828s0003, Kalax.0050s0008, Kalax.0550s0011, Kalax.0101s0061, Kalax.0191s0012, Kalax.0013s0123, Kalax.0269s0004, Kalax.0234s0011, Kalax.0622s0019, Kalax.0623s0006, Kalax.0516s0019, Kalax.0418s0041, Kalax.0149s0051,
Kalax.0022s0069, Kalax.0147s0070, Kalax.0094s0039, Kalax.0710s0006, Kalax.0073s0037, Kalax.0101s0015, Kalax.0010s0194, Kalax.0345s0056, Kalax.0087s0043, Kalax.0199s0065, Kalax.1008s0001, Kalax.0085s0092, Kalax.0052s0034, Kalax.0016s0150, Kalax.0031s0077, Kalax.0296s0027, Kalax.0262s0052, Kalax.0385s0015, Kalax.0087s0039, Kalax.0286s0018, Kalax.0113s0017, Kalax.0873s0007, Kalax.0081s0104, Kalax.0171s0050, Kalax.0939s0010,
Kalax.0559s0013, Kalax.0105s0025, Kalax.0104s0088, Kalax.0298s0053, Kalax.0254s0028, Kalax.0110s0068, Kalax.0078s0043, Kalax.0019s0077, Kalax.1053s0003, Kalax.0011s0107, Kalax.0041s0080, Kalax.0543s0006, Kalax.0051s0117, Kalax.0110s0024, Kalax.0899s0015, Kalax.0503s0031, Kalax.0015s0050, Kalax.0333s0024, Kalax.0048s0072, Kalax.0414s0017, Kalax.0273s0012, Kalax.0071s0034, Kalax.1068s0015, Kalax.0427s0026, Kalax.1113s0004,
Kalax.0068s0002, Kalax.0499s0022, Kalax.0127s0046, Kalax.0747s0008, Kalax.0016s0226, Kalax.0622s0014, Kalax.0294s0003, Kalax.0037s0153, Kalax.0109s0061, Kalax.0009s0175, Kalax.0072s0088, Kalax.0190s0016, Kalax.0403s0021, Kalax.0538s0008, Kalax.0064s0090, Kalax.0095s0076, Kalax.0012s0092, Kalax.0050s0054, Kalax.0420s0047, Kalax.0740s0010, Kalax.1018s0004, Kalax.0100s0063, Kalax.0362s0012, Kalax.0666s0006, Kalax.0097s0056,
Kalax.0100s0094, Kalax.0653s0028, Kalax.0373s0005, Kalax.0374s0028, Kalax.0005s0119, Kalax.0866s0004, Kalax.0197s0030, Kalax.0468s0025, Kalax.0017s0105, Kalax.0258s0031, Kalax.0688s0013, Kalax.0574s0019, Kalax.0164s0034, Kalax.0370s0004, Kalax.0251s0030, Kalax.0059s0028, Kalax.0338s0024, Kalax.0112s0033, Kalax.0588s0026, Kalax.0045s0106, Kalax.0741s0012, Kalax.0047s0012, Kalax.0136s0125, Kalax.0327s0056, Kalax.0274s0004,
Kalax.1218s0007, Kalax.0812s0013, Kalax.0654s0007, Kalax.0172s0046, Kalax.0105s0059, Kalax.0457s0015, Kalax.0253s0060, Kalax.0004s0018, Kalax.1147s0006, Kalax.0037s0071, Kalax.0577s0014, Kalax.0096s0020, Kalax.0121s0022, Kalax.0720s0002, Kalax.0854s0008, Kalax.0565s0026, Kalax.0429s0026, Kalax.0341s0002, Kalax.0247s0022, Kalax.0756s0005, Kalax.1062s0001, Kalax.0265s0010, Kalax.0005s0193, Kalax.0032s0139, Kalax.0334s0043,
Kalax.0260s0004, Kalax.0564s0006, Kalax.0084s0057, Kalax.0825s0006, Kalax.1809s0002, Kalax.0036s0010, Kalax.0237s0048, Kalax.0007s0092, Kalax.0249s0040, Kalax.0036s0055, Kalax.0144s0066, Kalax.0423s0018, Kalax.0006s0090, Kalax.0782s0016, Kalax.0118s0028, Kalax.1335s0002, Kalax.0001s0207, Kalax.0492s0003, Kalax.0414s0009, Kalax.0625s0005, Kalax.0256s0014, Kalax.0345s0046, Kalax.1025s0014, Kalax.0096s0090, Kalax.0148s0043,
Kalax.1087s0001, Kalax.0121s0034, Kalax.1132s0001, Kalax.0351s0040, Kalax.0032s0001, Kalax.0491s0011, Kalax.0818s0011, Kalax.0636s0021, Kalax.0470s0028, Kalax.0362s0006, Kalax.0722s0025, Kalax.0668s0012, Kalax.0325s0002, Kalax.1222s0010, Kalax.0445s0011, Kalax.0145s0035, Kalax.0023s0041, Kalax.0568s0014, Kalax.1236s0006, Kalax.0156s0054, Kalax.0462s0012, Kalax.0288s0020, Kalax.0218s0068, Kalax.0049s0075, Kalax.0262s0040,
Kalax.1258s0001, Kalax.0437s0042, Kalax.0269s0028, Kalax.0016s0184, Kalax.0265s0038, Kalax.0998s0008, Kalax.0825s0001, Kalax.0033s0055, Kalax.0257s0033, Kalax.0558s0012, Kalax.0113s0046, Kalax.0742s0011, Kalax.0646s0010, Kalax.0144s0045, Kalax.0757s0010, Kalax.0012s0030, Kalax.0029s0066, Kalax.0451s0037, Kalax.0042s0022, Kalax.0057s0146, Kalax.0412s0015, Kalax.0703s0013, Kalax.0125s0014, Kalax.0594s0014, Kalax.0130s0037,
Kalax.0201s0036, Kalax.0327s0002, Kalax.0112s0001, Kalax.0240s0017, Kalax.0447s0028, Kalax.0063s0073, Kalax.0067s0124, Kalax.1018s0002, Kalax.0026s0060, Kalax.0021s0001, Kalax.0133s0047, Kalax.0098s0029, Kalax.0156s0037, Kalax.0949s0007, Kalax.0016s0218, Kalax.0242s0016, Kalax.0007s0196, Kalax.0079s0030, Kalax.0101s0045, Kalax.0036s0054, Kalax.0181s0061, Kalax.0674s0011, Kalax.0084s0022, Kalax.0588s0011, Kalax.0146s0072,
Kalax.0112s0089, Kalax.0453s0024, Kalax.0044s0023, Kalax.1080s0014, Kalax.0018s0115, Kalax.0582s0017, Kalax.0130s0071, Kalax.0285s0007, Kalax.0493s0047, Kalax.0180s0009, Kalax.0385s0013, Kalax.0731s0018, Kalax.0078s0067, Kalax.1205s0001, Kalax.0752s0022, Kalax.0005s0222, Kalax.0408s0009, Kalax.1072s0006, Kalax.0015s0207, Kalax.0053s0083, Kalax.0084s0045, Kalax.1078s0003, Kalax.0014s0178, Kalax.0027s0112, Kalax.0194s0005,
Kalax.0011s0212, Kalax.0292s0017, Kalax.0170s0063, Kalax.0158s0004, Kalax.0325s0004, Kalax.0767s0010, Kalax.1341s0004, Kalax.0164s0026, Kalax.0273s0060, Kalax.0414s0018, Kalax.0140s0047, Kalax.0053s0122, Kalax.0020s0045, Kalax.0311s0043, Kalax.0399s0023, Kalax.0377s0029, Kalax.0104s0039, Kalax.0102s0049, Kalax.0684s0004, Kalax.0131s0006, Kalax.0136s0043, Kalax.0302s0048, Kalax.0045s0070, Kalax.0054s0083, Kalax.0105s0045,
Kalax.0069s0038, Kalax.0526s0006, Kalax.0336s0018, Kalax.0983s0016, Kalax.0277s0038, Kalax.1264s0005, Kalax.0948s0003, Kalax.0387s0043, Kalax.0063s0123, Kalax.0005s0239, Kalax.0494s0009, Kalax.0180s0063, Kalax.0028s0132, Kalax.0180s0012, Kalax.0037s0089, Kalax.0463s0027, Kalax.0799s0008, Kalax.0136s0060, Kalax.0208s0003, Kalax.0777s0009, Kalax.0889s0001, Kalax.0057s0091, Kalax.0279s0053, Kalax.1114s0008, Kalax.0060s0143,
Kalax.0007s0122, Kalax.0371s0050, Kalax.0974s0004, Kalax.0056s0029, Kalax.0279s0045, Kalax.0243s0016, Kalax.0544s0040, Kalax.0672s0023, Kalax.0505s0017, Kalax.0237s0050, Kalax.0028s0044, Kalax.0036s0003, Kalax.0284s0003, Kalax.1258s0004, Kalax.0016s0196, Kalax.0378s0008, Kalax.0389s0025, Kalax.0364s0032, Kalax.0137s0005, Kalax.0013s0066, Kalax.0212s0027, Kalax.0038s0041, Kalax.0473s0023, Kalax.0067s0127, Kalax.0437s0028,
Kalax.1302s0007, Kalax.0434s0022, Kalax.0106s0013, Kalax.0010s0183, Kalax.0383s0038, Kalax.0273s0007, Kalax.0012s0215, Kalax.0005s0300, Kalax.0047s0068, Kalax.0044s0041, Kalax.0006s0251, Kalax.0082s0103, Kalax.0451s0063, Kalax.0165s0035, Kalax.0300s0026, Kalax.0097s0053, Kalax.0055s0034, Kalax.0233s0051, Kalax.0515s0013, Kalax.0952s0009, Kalax.0309s0007, Kalax.0329s0049, Kalax.0019s0162, Kalax.0050s0116, Kalax.0010s0261,
Kalax.0053s0008, Kalax.0044s0095, Kalax.0003s0092, Kalax.0368s0014, Kalax.0470s0029, Kalax.0874s0012, Kalax.0413s0015, Kalax.0586s0025, Kalax.0094s0024, Kalax.0902s0008, Kalax.0311s0023, Kalax.0013s0065, Kalax.0044s0063, Kalax.0234s0047, Kalax.0288s0014, Kalax.0070s0022, Kalax.0524s0021, Kalax.0065s0063, Kalax.0018s0116, Kalax.0076s0007, Kalax.0366s0031, Kalax.0132s0015, Kalax.1079s0005, Kalax.1272s0005, Kalax.0476s0010,
Kalax.1512s0003, Kalax.0230s0009, Kalax.0823s0007, Kalax.0116s0068, Kalax.0255s0005, Kalax.0278s0044, Kalax.0129s0005, Kalax.0149s0018, Kalax.0287s0042, Kalax.0034s0030, Kalax.0018s0008, Kalax.0217s0071, Kalax.0116s0019, Kalax.1278s0003, Kalax.0266s0008, Kalax.0118s0070, Kalax.0001s0249, Kalax.0097s0001, Kalax.0116s0015, Kalax.0004s0170, Kalax.0194s0011, Kalax.0050s0029, Kalax.0032s0164, Kalax.0659s0013, Kalax.0073s0084,
Kalax.0648s0010, Kalax.0060s0031, Kalax.0329s0028, Kalax.0319s0006, Kalax.0048s0113, Kalax.0267s0058, Kalax.0042s0151, Kalax.0282s0002, Kalax.0150s0039, Kalax.0073s0087, Kalax.0010s0122, Kalax.0001s0242, Kalax.0094s0044, Kalax.0006s0062, Kalax.0296s0013, Kalax.0440s0013, Kalax.0152s0021, Kalax.0962s0013, Kalax.0064s0031, Kalax.0119s0056, Kalax.0074s0071, Kalax.0727s0003, Kalax.0034s0173, Kalax.0014s0154, Kalax.0914s0003,
Kalax.0949s0016, Kalax.0440s0029, Kalax.0866s0013, Kalax.0055s0004, Kalax.0177s0074, Kalax.0316s0041, Kalax.0048s0044, Kalax.0596s0025, Kalax.0384s0032, Kalax.0061s0010, Kalax.0121s0058, Kalax.0241s0060, Kalax.1581s0002, Kalax.0146s0076, Kalax.0661s0017, Kalax.0388s0037, Kalax.0026s0118, Kalax.0831s0018, Kalax.0080s0060, Kalax.0143s0063, Kalax.0006s0168, Kalax.0298s0070, Kalax.0039s0097, Kalax.0456s0018, Kalax.0292s0043,
Kalax.0063s0035, Kalax.0972s0004, Kalax.0032s0026, Kalax.0092s0039, Kalax.0319s0049, Kalax.0154s0059, Kalax.1021s0011, Kalax.0410s0040, Kalax.0111s0082, Kalax.1380s0002, Kalax.0206s0037, Kalax.0219s0039, Kalax.0668s0008, Kalax.0008s0018, Kalax.0152s0034, Kalax.0379s0014, Kalax.0085s0018, Kalax.0402s0025, Kalax.0044s0021, Kalax.0335s0003, Kalax.0133s0017, Kalax.0117s0106, Kalax.0264s0022, Kalax.0287s0046, Kalax.0206s0059,
Kalax.0140s0035, Kalax.0370s0028, Kalax.0062s0005, Kalax.0142s0045, Kalax.0451s0047, Kalax.0093s0008, Kalax.0948s0007, Kalax.0985s0010, Kalax.0785s0027, Kalax.0186s0038, Kalax.0248s0009, Kalax.0009s0151, Kalax.0994s0011, Kalax.1624s0002, Kalax.0036s0009, Kalax.1428s0006, Kalax.0212s0005, Kalax.1719s0001, Kalax.0034s0063, Kalax.0858s0008, Kalax.0013s0111, Kalax.0275s0016, Kalax.0409s0014, Kalax.0669s0023, Kalax.0579s0028,
Kalax.0560s0023, Kalax.0884s0011, Kalax.0630s0010, Kalax.0476s0039, Kalax.0064s0085, Kalax.1409s0001, Kalax.0042s0032, Kalax.1027s0007, Kalax.0354s0024, Kalax.0403s0008, Kalax.0189s0008, Kalax.0003s0257, Kalax.0002s0099, Kalax.0195s0033, Kalax.1275s0007, Kalax.0591s0027, Kalax.0479s0002, Kalax.0072s0001, Kalax.0284s0045, Kalax.0278s0040, Kalax.0056s0056, Kalax.0245s0004, Kalax.0003s0171, Kalax.0421s0045, Kalax.1065s0001,
Kalax.0061s0022, Kalax.0198s0012, Kalax.0124s0024, Kalax.0521s0003, Kalax.0072s0090, Kalax.0053s0087, Kalax.0195s0074, Kalax.0103s0028, Kalax.0027s0029, Kalax.0019s0143, Kalax.0034s0071, Kalax.0004s0130, Kalax.0572s0004, Kalax.0020s0129, Kalax.0056s0091, Kalax.0117s0034, Kalax.0149s0028, Kalax.0131s0081, Kalax.0017s0048, Kalax.0469s0022, Kalax.0253s0062, Kalax.1334s0002, Kalax.0873s0017, Kalax.0002s0105, Kalax.0353s0013,
Kalax.0300s0053, Kalax.0057s0087, Kalax.0082s0079, Kalax.0131s0019, Kalax.0406s0007, Kalax.0239s0057, Kalax.0206s0014, Kalax.0145s0038, Kalax.0038s0025, Kalax.1314s0006, Kalax.1225s0003, Kalax.0431s0008, Kalax.0499s0005, Kalax.0061s0120, Kalax.0020s0068, Kalax.1103s0014, Kalax.0127s0068, Kalax.0644s0023, Kalax.0139s0075, Kalax.0302s0031, Kalax.0258s0033, Kalax.0608s0030, Kalax.0377s0038, Kalax.0171s0020, Kalax.0096s0039,
Kalax.0055s0028, Kalax.0860s0008, Kalax.0481s0027, Kalax.0218s0044, Kalax.0738s0020, Kalax.0631s0014, Kalax.0306s0012, Kalax.0512s0007, Kalax.0530s0002, Kalax.0034s0039, Kalax.0404s0006, Kalax.0166s0054, Kalax.1415s0004, Kalax.0394s0007, Kalax.0377s0033, Kalax.0253s0032, Kalax.0131s0018, Kalax.0199s0026, Kalax.0386s0007, Kalax.1434s0007, Kalax.0134s0029, Kalax.0038s0164, Kalax.0137s0019, Kalax.0317s0026, Kalax.0821s0010,
Kalax.0019s0003, Kalax.0039s0173, Kalax.0333s0056, Kalax.0068s0055, Kalax.0044s0045, Kalax.0226s0020, Kalax.0414s0016, Kalax.0052s0125, Kalax.1347s0001, Kalax.0430s0027, Kalax.0008s0194, Kalax.0029s0130, Kalax.0287s0009, Kalax.0684s0009, Kalax.0179s0044, Kalax.0172s0069, Kalax.0566s0031, Kalax.0025s0030, Kalax.0527s0018, Kalax.0090s0008, Kalax.1165s0006, Kalax.0025s0045, Kalax.0276s0040, Kalax.0112s0072, Kalax.0842s0002,
Kalax.0162s0009, Kalax.0253s0001, Kalax.0331s0025, Kalax.0012s0186, Kalax.0044s0080, Kalax.0409s0037, Kalax.0102s0015, Kalax.0243s0028, Kalax.0130s0043, Kalax.0813s0006, Kalax.0319s0045, Kalax.1221s0003, Kalax.0792s0004, Kalax.0565s0024, Kalax.0306s0014, Kalax.0256s0003, Kalax.0005s0310, Kalax.0996s0005, Kalax.1261s0009, Kalax.0135s0066, Kalax.0064s0091, Kalax.0022s0125, Kalax.0075s0072, Kalax.0780s0001, Kalax.0406s0009,
Kalax.0316s0008, Kalax.0117s0026, Kalax.0042s0116, Kalax.0039s0010, Kalax.0170s0043, Kalax.0292s0020, Kalax.0144s0028, Kalax.0440s0021, Kalax.0262s0005, Kalax.0149s0012, Kalax.1475s0001, Kalax.0104s0048, Kalax.0967s0007, Kalax.1291s0002, Kalax.0088s0074, Kalax.0155s0054, Kalax.0027s0094, Kalax.0043s0053, Kalax.0085s0008, Kalax.0470s0018, Kalax.0027s0108, Kalax.0162s0020, Kalax.0020s0140, Kalax.0086s0042, Kalax.0298s0060,
Kalax.1334s0001, Kalax.0040s0085, Kalax.0108s0053, Kalax.1320s0004, Kalax.0787s0004, Kalax.0239s0017, Kalax.0247s0039, Kalax.0598s0026, Kalax.0403s0011, Kalax.1579s0002, Kalax.0567s0021, Kalax.0011s0064, Kalax.0259s0034, Kalax.0256s0010, Kalax.0610s0022, Kalax.0967s0006, Kalax.1001s0010, Kalax.0008s0151, Kalax.0001s0064, Kalax.0196s0008, Kalax.0103s0094, Kalax.0025s0044, Kalax.0131s0015, Kalax.0826s0010, Kalax.1236s0011,
Kalax.0450s0026, Kalax.0041s0144, Kalax.0552s0005, Kalax.0004s0329, Kalax.0085s0015, Kalax.0172s0013, Kalax.0542s0004, Kalax.1355s0004, Kalax.0004s0278, Kalax.0088s0021, Kalax.1153s0004, Kalax.0827s0002, Kalax.0022s0093, Kalax.0044s0105, Kalax.0778s0018, Kalax.0377s0021, Kalax.0952s0002, Kalax.0248s0036, Kalax.0113s0023, Kalax.0846s0008, Kalax.0130s0091, Kalax.0901s0014, Kalax.0064s0027, Kalax.0010s0123, Kalax.0202s0012,
Kalax.0149s0065, Kalax.0854s0018, Kalax.0410s0008, Kalax.0335s0035, Kalax.0042s0110, Kalax.0302s0052, Kalax.0112s0095, Kalax.0269s0014, Kalax.0734s0011, Kalax.0217s0073, Kalax.1196s0001, Kalax.0149s0050, Kalax.0091s0057, Kalax.0055s0050, Kalax.0006s0254, Kalax.0421s0021, Kalax.0050s0002, Kalax.0465s0020, Kalax.0002s0297, Kalax.0351s0059, Kalax.0669s0013, Kalax.0252s0028, Kalax.0022s0083, Kalax.0203s0017, Kalax.0305s0038,
Kalax.0091s0003, Kalax.0383s0001, Kalax.0019s0058, Kalax.0265s0045, Kalax.0137s0049, Kalax.0680s0016, Kalax.0021s0080, Kalax.0984s0006, Kalax.0067s0101, Kalax.0102s0098, Kalax.0073s0079, Kalax.0154s0054, Kalax.1432s0002, Kalax.0002s0112, Kalax.0776s0014, Kalax.1595s0002, Kalax.0520s0008, Kalax.0039s0165, Kalax.0341s0032, Kalax.0164s0028, Kalax.0999s0001, Kalax.0250s0037, Kalax.0204s0082, Kalax.0483s0014, Kalax.0199s0031,
Kalax.0484s0015, Kalax.0148s0017, Kalax.0281s0039, Kalax.0169s0037, Kalax.0023s0002, Kalax.0305s0017, Kalax.0293s0002, Kalax.0007s0052, Kalax.1458s0006, Kalax.0445s0029, Kalax.0031s0037, Kalax.0057s0044, Kalax.1124s0001, Kalax.0994s0010, Kalax.0736s0003, Kalax.0169s0032, Kalax.0680s0012, Kalax.0236s0005, Kalax.0394s0046, Kalax.0157s0028, Kalax.0088s0026, Kalax.0250s0050, Kalax.0285s0050, Kalax.0543s0013, Kalax.0025s0130,
Kalax.0816s0005, Kalax.0834s0002, Kalax.0203s0022, Kalax.0956s0003, Kalax.2124s0001, Kalax.1080s0013, Kalax.0188s0016, Kalax.0585s0002, Kalax.0476s0040, Kalax.0973s0010, Kalax.0304s0037, Kalax.0200s0006, Kalax.0092s0094, Kalax.0170s0054, Kalax.0125s0030, Kalax.0645s0016, Kalax.0097s0094, Kalax.0279s0044, Kalax.0211s0004, Kalax.0315s0023, Kalax.0233s0053, Kalax.0405s0022, Kalax.0402s0028, Kalax.0011s0160, Kalax.0792s0005,
Kalax.0087s0085, Kalax.0886s0001, Kalax.0031s0017, Kalax.0137s0046, Kalax.0329s0014, Kalax.0110s0036, Kalax.0032s0058, Kalax.0277s0020, Kalax.0754s0016, Kalax.0017s0025, Kalax.0949s0011, Kalax.0030s0129, Kalax.0146s0026, Kalax.0500s0005, Kalax.0114s0035, Kalax.0137s0070, Kalax.0439s0035, Kalax.1156s0005, Kalax.0383s0016, Kalax.0610s0002, Kalax.0181s0037, Kalax.0619s0005, Kalax.0648s0016, Kalax.0147s0049, Kalax.0078s0066,
Kalax.0181s0028, Kalax.0187s0001, Kalax.0632s0014, Kalax.1541s0001, Kalax.0006s0205, Kalax.0227s0037, Kalax.0598s0027, Kalax.0066s0068, Kalax.0837s0012, Kalax.0870s0012, Kalax.1884s0002, Kalax.0062s0026, Kalax.0254s0010, Kalax.0006s0056, Kalax.0082s0031, Kalax.0190s0017, Kalax.0672s0025, Kalax.0601s0012, Kalax.0791s0015, Kalax.0051s0100, Kalax.0006s0051, Kalax.0510s0006, Kalax.1017s0001, Kalax.0361s0009, Kalax.0022s0033,
Kalax.0015s0197, Kalax.0003s0298, Kalax.0426s0029, Kalax.0658s0022, Kalax.0102s0047, Kalax.0034s0152, Kalax.0585s0023, Kalax.0609s0007, Kalax.0138s0021, Kalax.0566s0012, Kalax.0016s0078, Kalax.0294s0005, Kalax.0154s0009, Kalax.0720s0010, Kalax.0023s0051, Kalax.0305s0007, Kalax.0051s0048, Kalax.0014s0064, Kalax.0060s0028, Kalax.0363s0033, Kalax.1419s0002, Kalax.0035s0123, Kalax.0033s0050, Kalax.0027s0086, Kalax.0186s0040,
Kalax.0495s0002, Kalax.0856s0016, Kalax.0049s0141, Kalax.0159s0061, Kalax.0300s0023, Kalax.0554s0028, Kalax.0297s0016, Kalax.0160s0015, Kalax.0258s0030, Kalax.0902s0010, Kalax.0052s0130, Kalax.0775s0016, Kalax.0479s0025, Kalax.0023s0009, Kalax.0033s0116, Kalax.0039s0107, Kalax.0928s0004, Kalax.0017s0032, Kalax.0063s0083, Kalax.0154s0011, Kalax.0090s0003, Kalax.0004s0242, Kalax.0952s0003, Kalax.0689s0007, Kalax.0197s0008,
Kalax.0784s0002, Kalax.0097s0083, Kalax.0064s0057, Kalax.0054s0058, Kalax.0323s0008, Kalax.0191s0046, Kalax.0530s0023, Kalax.0006s0133, Kalax.0292s0031, Kalax.0753s0005, Kalax.0236s0063, Kalax.0399s0005, Kalax.0054s0088, Kalax.1268s0004, Kalax.0300s0039, Kalax.0263s0071, Kalax.0789s0002, Kalax.0004s0076, Kalax.0192s0046, Kalax.0927s0006, Kalax.0236s0018, Kalax.0136s0006, Kalax.0528s0002, Kalax.0176s0025, Kalax.0509s0009,
Kalax.0099s0073, Kalax.0002s0041, Kalax.0082s0088, Kalax.0004s0209, Kalax.0503s0010, Kalax.0456s0007, Kalax.0314s0030, Kalax.1043s0014, Kalax.0237s0005, Kalax.0076s0062, Kalax.0082s0068, Kalax.0010s0090, Kalax.0106s0042, Kalax.0015s0027, Kalax.0849s0008, Kalax.0618s0003, Kalax.0484s0024, Kalax.1187s0001, Kalax.1029s0009, Kalax.0762s0001, Kalax.0312s0026, Kalax.0928s0017, Kalax.0895s0005, Kalax.0273s0048, Kalax.1001s0003,
Kalax.0675s0020, Kalax.0139s0058, Kalax.0009s0099, Kalax.0124s0014, Kalax.0522s0035, Kalax.0092s0062, Kalax.0028s0075, Kalax.0311s0042, Kalax.1575s0004, Kalax.0282s0020, Kalax.0023s0132, Kalax.0050s0106, Kalax.0034s0065, Kalax.0169s0053, Kalax.1079s0004, Kalax.0030s0149, Kalax.0147s0067, Kalax.0873s0014, Kalax.0178s0005, Kalax.0012s0141, Kalax.0285s0057, Kalax.0177s0011, Kalax.0032s0118, Kalax.0041s0069, Kalax.0153s0039,
Kalax.0185s0025, Kalax.0047s0085, Kalax.0321s0021, Kalax.0033s0064, Kalax.0182s0008, Kalax.0012s0038, Kalax.0057s0017, Kalax.0017s0100, Kalax.0393s0007, Kalax.0378s0022, Kalax.1105s0008, Kalax.0094s0003, Kalax.0514s0001, Kalax.0457s0014, Kalax.0857s0007, Kalax.0385s0033, Kalax.0100s0033, Kalax.0268s0001, Kalax.0396s0027, Kalax.0277s0017, Kalax.0411s0020, Kalax.0109s0004, Kalax.1174s0002, Kalax.0115s0061, Kalax.1115s0005
